Gemmobacter-aquarius (paromita98/RECONSTRUCTION-OF-GENOME-SCALE-METABOLIC-MODEL): glycogen biosynthesis I (from ADP-D-Glucose)
Organism: Paragemmobacter aquarius
8 reactions and 4 genes.

- ATP + Glucose-1-phosphate <-> PPi + ADPglucose in the cytosol. ATP:alpha-D-glucose-1-phosphate adenylyltransferase (EC 2.7.7.27), encoded by NZ_CP028918_1_1850751_1849546.
- Glucose-1-phosphate <-> D-glucose-6-phosphate in the cytosol. alpha-D-Glucose 1-phosphate 1,6-phosphomutase (EC 5.4.2.2, 2.7.5.1), encoded by NZ_CP028918_1_1845861_1844242.
- Ribose 1-phosphate <-> ribose-5-phosphate in the cytosol. D-Ribose 1,5-phosphomutase (EC 5.4.2.2, 2.7.5.1), encoded by NZ_CP028918_1_1845861_1844242 or NZ_CP028918_1_2767470_2766277.
- alpha-D-Hexose 1-phosphate <-> alpha-D-Hexose 6-phosphate in the cytosol. alpha-D-Hexose 1-phosphate 1,6-phosphomutase (EC 5.4.2.2, 2.7.5.1), encoded by NZ_CP028918_1_1845861_1844242.
- branching glycogen -> Glycogen in the cytosol. 1,4-alpha-glucan branching enzyme (glycogen -> bglycogen) (EC 2.4.1.18), encoded by NZ_CP028918_1_1852977_1850848.
- Amylose <-> Glycogen in the cytosol. 1,4-alpha-glucan branching enzyme (EC 2.4.1.18), encoded by NZ_CP028918_1_1852977_1850848.
- Glucose-1-phosphate <-> beta-D-Glucose 6-phosphate in the cytosol. alpha-D-glucose 1,6-phosphomutase (EC 5.4.2.2, 2.7.5.1), encoded by NZ_CP028918_1_1845861_1844242.
- Ribose 1-phosphate <-> alpha-D-Ribose 5-phosphate in the cytosol. D-Ribose 1,5-phosphomutase (EC 5.4.2.2, 2.7.5.1), encoded by NZ_CP028918_1_1845861_1844242 or NZ_CP028918_1_2767470_2766277.

Genes: NZ_CP028918_1_1850751_1849546, NZ_CP028918_1_1845861_1844242, NZ_CP028918_1_2767470_2766277, NZ_CP028918_1_1852977_1850848